Molybdopterin biosynthesis in Ruegeria marisrubri

Class: Cofactor biosynthesis. Proteins placed by automatic annotation (unreviewed entries).

Member: molybdopterin synthase (EC 2.8.1.12). Genes: AVO45_11275 (A0A0X3TKV8)
  2 [molybdopterin-synthase sulfur-carrier protein]-C-terminal-Gly-aminoethanethioate + cyclic pyranopterin phosphate + H2O = molybdopterin + 2 [molybdopterin-synthase sulfur-carrier protein]-C-terminal Gly-Gly + 2 H(+) [RHEA:26333]
Member: molybdopterin molybdotransferase (EC 2.10.1.1). Genes: AVO45_11455 (A0A0X3TKZ3), AVO45_08535 (A0A0X3TQH7), AVO45_02800 (A0A101CYV2)
  adenylyl-molybdopterin + molybdate = Mo-molybdopterin + AMP + H(+) [RHEA:35047]
Member: GTP 3',8-cyclase (EC 4.1.99.22). Genes: moaA (AVO45_09805, A0A0X3TM94), moaA (AVO45_08540, A0A0X3TU40)
  GTP + AH2 + S-adenosyl-L-methionine = (8S)-3',8-cyclo-7,8-dihydroguanosine 5'-triphosphate + 5'-deoxyadenosine + L-methionine + A + H(+) [RHEA:49576]
Member: cyclic pyranopterin monophosphate synthase (EC 4.6.1.17). Genes: moaC (AVO45_02805, A0A101CYV9)
  (8S)-3',8-cyclo-7,8-dihydroguanosine 5'-triphosphate = cyclic pyranopterin phosphate + diphosphate [RHEA:49580]
Other members. Genes: AVO45_11360 (A0A0X3TT17), AVO45_06265 (A0A0X3TYB0)
